Pyridoxine 5'-phosphate biosynthesis in Paracidovorax avenae ATCC 19860

Class: Cofactor biosynthesis. Proteins placed by automatic annotation (unreviewed entries).

Sub-pathway: pyridoxine 5'-phosphate from D-erythrose 4-phosphate
Step 3 of 5: phosphoserine transaminase (EC 2.6.1.52). Genes: serC (Acav_1974, F0Q8V7)
  O-phospho-L-serine + 2-oxoglutarate = 3-phosphooxypyruvate + L-glutamate [RHEA:14329]
  4-(phosphooxy)-L-threonine + 2-oxoglutarate = (R)-3-hydroxy-2-oxo-4-phosphooxybutanoate + L-glutamate [RHEA:16573]
Step 4 of 5: 4-hydroxythreonine-4-phosphate dehydrogenase (EC 1.1.1.262). Genes: pdxA (Acav_3613, F0QCM9)
  4-(phosphooxy)-L-threonine + NAD(+) = 3-amino-2-oxopropyl phosphate + CO2 + NADH [RHEA:32275]
Step 5 of 5: pyridoxine 5'-phosphate synthase (EC 2.6.99.2). Genes: pdxJ (Acav_1213, F0QCZ2)
  3-amino-2-oxopropyl phosphate + 1-deoxy-D-xylulose 5-phosphate = pyridoxine 5'-phosphate + phosphate + 2 H2O + H(+) [RHEA:15265]
